CTP biosynthesis via de novo pathway in Aureimonas flava

Class: Pyrimidine metabolism. Proteins placed by automatic annotation (unreviewed entries).

Sub-pathway: UDP from UMP (UMPK route)
Step 1 of 1: UMP kinase (EC 2.7.4.22). Genes: pyrH (D3218_09490, A0A3A1WTI6)
  UMP + ATP = UDP + ADP [RHEA:24400]

Sub-pathway: CTP from UDP
Step 2 of 2: CTP synthase (glutamine hydrolyzing) (EC 6.3.4.2). Genes: pyrG (D3218_09600, A0A3A1WMC7)
  UTP + L-glutamine + ATP + H2O = CTP + L-glutamate + ADP + phosphate + 2 H(+) [RHEA:26426]
  UTP + NH4(+) + ATP = CTP + ADP + phosphate + 2 H(+) [RHEA:16597]
  L-glutamine + H2O = L-glutamate + NH4(+) [RHEA:15889]
